Organism: Saccharum spontaneum
Source: MapMan bin assignment (PLAZA 5.0)

Catalytic component (2):
Sspon.03G0009110-3D, Sspon.03G0009110-2B

Regulatory component (5):
Sspon.01G0020120-1A, Sspon.03G0030580-1B, Sspon.03G0004570-1A, Sspon.01G0060080-1D, Sspon.03G0004570-2B

MapMan bin: Cell cycle organisation > cytokinesis > phragmoplast disassembly > Katanin ATP-dependent microtubule severing complex
Identifier: 13.4.4.2
Parent bin: Cell cycle organisation > cytokinesis > phragmoplast disassembly
Child terms with annotated genes: Cell cycle organisation > cytokinesis > phragmoplast disassembly > Katanin ATP-dependent microtubule severing complex > catalytic component (2); Cell cycle organisation > cytokinesis > phragmoplast disassembly > Katanin ATP-dependent microtubule severing complex > regulatory component (5)
